Cholesterol metabolism in Bacteroides uniformis ERR2221253
Subsystem of AGORA2 Bacteroides uniformis ERR2221253, a genome-scale metabolic model of Bacteroides uniformis ERR2221253, version 2.01. It holds 4 reactions and 3 genes.

1. Dimethylallyltranstransferase, EC 2.5.1.1
   Dimethylallyl diphosphate + Isopentenyl diphosphate → Geranyl diphosphate + Diphosphate  (cytosol)
   Genes: unknown genes and ERR2221253.contigs.RAST.CDS.3444 and unknown gene

2. Geranyltranstransferase, EC 2.5.1.10
   Geranyl diphosphate + Isopentenyl diphosphate → Farnesyl diphosphate + Diphosphate  (cytosol)
   Genes: unknown genes and ERR2221253.contigs.RAST.CDS.3444 and unknown gene

3. Farnesyltranstransferase, EC 2.5.1.29
   Farnesyl diphosphate + Isopentenyl diphosphate → 2-trans,6-trans,10-trans-geranylgeranyl diphosphate(3-) + Diphosphate  (cytosol)
   Genes: ERR2221253.contigs.RAST.CDS.3444

4. Farnesyltranstransferase (Trans, Trans, Cis-Geranylgeranyl Diphosphate-Generating), EC 2.5.1.-
   Farnesyl diphosphate + Isopentenyl diphosphate → Diphosphate + trans,trans,cis-Geranylgeranyl diphosphate  (cytosol)
   Genes: ERR2221253.contigs.RAST.CDS.808 or ERR2221253.contigs.RAST.CDS.2035